A KEGG organism pathway
Organism: Labrus mixtus (cuckoo wrasse) (Eukaryotes > Animals > Fishes > other Teleostei)
Derived from the reference map by orthology, which does not show that the pathway is active here.

Reactions
- Lactosylceramide => iGb3-Cer. UDP-D-galactose + Lactosylceramide <=> UDP + iGb3-Cer (R11320, EC 2.4.1.87). Catalysed by alpha-1,3-galactosyltransferase 2: 132978082.
- iGb4-Cer => (Gal)2 (GalNAc)2 (Glc)1 (Cer)1. UDP-N-acetyl-D-galactosamine + iGb4-Cer <=> UDP + G02977 (R11322, EC 2.4.1.88). Catalysed by globoside alpha-N-acetylgalactosaminyltransferase: 132977460, 132977570, 132995787.
- Globotriaosylceramide => Lactosylceramide. H2O + Globotriaosylceramide <=> D-Galactose + Lactosylceramide (R05961, EC 3.2.1.22). Catalysed by alpha-galactosidase: gla (132982179).
- Globoside => Globotriaosylceramide. H2O + Globoside <=> N-Acetyl-D-galactosamine + Globotriaosylceramide (R05963, EC 3.2.1.52). Catalysed by hexosaminidase: hexa (132972531), hexb (132992564).
- (Gal)4 (GalNAc)1 (Glc)1 (GlcNAc)1 (Cer)1 => (Gal)4 (GalNAc)1 (Glc)1 (GlcNAc)1 (LFuc)1 (Cer)1. GDP-L-fucose + G00103 <=> GDP + G00104 (R05904, EC 2.4.1.152). Catalysed by 4-galactosyl-N-acetylglucosaminide 3-alpha-L-fucosyltransferase: fut9a (132993311).
- Galactosylgloboside => Monosialylgalactosylgloboside. CMP-N-acetylneuraminate + Galactosylgloboside <=> CMP + Monosialylgalactosylgloboside (R05967, EC 2.4.3.2). Catalysed by beta-galactoside alpha-2,3-sialyltransferase (sialyltransferase 4A): 132991183; beta-galactoside alpha-2,3-sialyltransferase (sialyltransferase 4B): st3gal2 (132973465).
- Monosialylgalactosylgloboside => V3(NeuAc)2-Gb5Cer. Monosialylgalactosylgloboside + CMP-N-acetylneuraminate <=> V3(NeuAc)2-Gb5Cer + CMP (R13175, EC 2.4.3.8). Catalysed by alpha-N-acetylneuraminate alpha-2,8-sialyltransferase (sialyltransferase 8A): st8sia1 (132956740).
- Globoside => Forssman antigen. UDP-N-acetyl-D-galactosamine + Globoside <=> UDP + Forssman antigen (R05965, EC 2.4.1.88). Catalysed by globoside alpha-N-acetylgalactosaminyltransferase: 132977460, 132977570, 132995787.
- Forssman antigen => Globoside. H2O + Forssman antigen <=> N-Acetyl-D-galactosamine + Globoside (R05966, EC 3.2.1.49). Catalysed by alpha-N-acetylgalactosaminidase: 132983311, 132985078.

The pathway described above: Glycosphingolipid biosynthesis - globo and isoglobo series - Labrus mixtus (cuckoo wrasse)
KEGG pathway lmix00603
Class: Metabolism > Glycan biosynthesis and metabolism
